Organism: Xenorhabdus nematophila AN61, genome GCF_000953355.1 (Gammaproteobacteria); 1 of 1 orthologous groups of one pathway present.

- Eda, 2-keto-3-deoxy-6-phosphogluconate aldolase (COG0800; EC 4.1.2.14): XNC2_RS16665 (WP_010848780.1, 213 aa)

Pathway or system: Entner-Doudoroff pathway.
